Valine, leucine and isoleucine biosynthesis - Brenneria goodwinii
KEGG pathway bgj00290
Organism: Brenneria goodwinii (Prokaryotes > Bacteria > Enterobacteria > Brenneria)
Projected from a reference pathway through KEGG orthologs, so not all of it need apply to this organism.
Only part of this genome's gene assignments is listed here.
Class: Metabolism > Amino acid metabolism

## Valine/isoleucine biosynthesis, pyruvate => valine / 2-oxobutanoate => isoleucine (module M00019, complete in this genome)
Step 1: Pyruvate => (S)-2-Acetolactate. (S)-2-Acetolactate + CO2 <=> 2 Pyruvate (R00226, EC 2.2.1.6). Catalysed by acetolactate synthase I/II/III large subunit: AWC36_15145, AWC36_19875, AWC36_21645, AWC36_22625, AWC36_22740; acetolactate synthase I/III small subunit: AWC36_22620, ilvH (AWC36_22745); acetolactate synthase II small subunit: ilvM (AWC36_19880).
Step 2: (S)-2-Acetolactate <=> 3-Hydroxy-3-methyl-2-oxobutanoic acid (R05071, EC 1.1.1.86). Catalysed by ketol-acid reductoisomerase: AWC36_19915.
Step 3: 3-Hydroxy-3-methyl-2-oxobutanoic acid <=> (R)-2,3-Dihydroxy-3-methylbutanoate. (R)-2,3-Dihydroxy-3-methylbutanoate + NADP+ <=> 3-Hydroxy-3-methyl-2-oxobutanoic acid + NADPH + H+ (R04440, EC 1.1.1.86). Catalysed by ketol-acid reductoisomerase: AWC36_19915.
* Alternative to steps 2-3: (S)-2-Acetolactate => (R)-2,3-Dihydroxy-3-methylbutanoate. (R)-2,3-Dihydroxy-3-methylbutanoate + NADP+ <=> (S)-2-Acetolactate + NADPH + H+ (R04439, EC 1.1.1.86). Catalysed by ketol-acid reductoisomerase: AWC36_19915.
Step 4: (R)-2,3-Dihydroxy-3-methylbutanoate => 3-Methyl-2-oxobutanoic acid. (R)-2,3-Dihydroxy-3-methylbutanoate <=> 3-Methyl-2-oxobutanoic acid + H2O (R04441, EC 4.2.1.9). Catalysed by dihydroxy-acid dehydratase: AWC36_19890.
Step 5: 3-Methyl-2-oxobutanoic acid => L-Valine. L-Valine + 2-Oxoglutarate <=> 3-Methyl-2-oxobutanoic acid + L-Glutamate (R01214, EC 2.6.1.42). Catalysed by branched-chain amino acid aminotransferase: AWC36_19885.
Step 6: New starting compound: 2-Oxobutanoate => (S)-2-Aceto-2-hydroxybutanoate. Pyruvate + 2-Oxobutanoate <=> (S)-2-Aceto-2-hydroxybutanoate + CO2 (R08648, EC 2.2.1.6). Catalysed by acetolactate synthase I/II/III large subunit: AWC36_15145, AWC36_19875, AWC36_21645, AWC36_22625, AWC36_22740; acetolactate synthase I/III small subunit: AWC36_22620, ilvH; acetolactate synthase II small subunit: ilvM.
Step 7: (S)-2-Aceto-2-hydroxybutanoate <=> (R)-3-Hydroxy-3-methyl-2-oxopentanoate (R05069, EC 1.1.1.86). Catalysed by ketol-acid reductoisomerase: AWC36_19915.
Step 8: (R)-3-Hydroxy-3-methyl-2-oxopentanoate <=> (R)-2,3-Dihydroxy-3-methylpentanoate. (R)-2,3-Dihydroxy-3-methylpentanoate + NADP+ <=> (R)-3-Hydroxy-3-methyl-2-oxopentanoate + NADPH + H+ (R05068, EC 1.1.1.86). Catalysed by ketol-acid reductoisomerase: AWC36_19915.
Step 9: (R)-2,3-Dihydroxy-3-methylpentanoate => (S)-3-Methyl-2-oxopentanoic acid. (R)-2,3-Dihydroxy-3-methylpentanoate <=> (S)-3-Methyl-2-oxopentanoic acid + H2O (R05070, EC 4.2.1.9). Catalysed by dihydroxy-acid dehydratase: AWC36_19890.
Step 10: (S)-3-Methyl-2-oxopentanoic acid => L-Isoleucine. L-Isoleucine + 2-Oxoglutarate <=> (S)-3-Methyl-2-oxopentanoic acid + L-Glutamate (R02199, EC 2.6.1.42). Catalysed by branched-chain amino acid aminotransferase: AWC36_19885.

## Leucine biosynthesis, 2-oxoisovalerate => 2-oxoisocaproate (module M00432, complete in this genome)
Step 1: 3-Methyl-2-oxobutanoic acid + Acetyl-CoA => alpha-Isopropylmalate. alpha-Isopropylmalate + CoA <=> Acetyl-CoA + 3-Methyl-2-oxobutanoic acid + H2O (R01213, EC 2.3.3.13). Catalysed by 2-isopropylmalate synthase: AWC36_22735.
Step 2: alpha-Isopropylmalate <=> (2R,3S)-3-Isopropylmalate. alpha-Isopropylmalate <=> 2-Isopropylmaleate + H2O (R03968, EC 4.2.1.33). Catalysed by 3-isopropylmalate/(R)-2-methylmalate dehydratase large subunit: AWC36_21450, AWC36_22725; 3-isopropylmalate/(R)-2-methylmalate dehydratase small subunit: AWC36_21460, leuD (AWC36_22720). Then: (2R,3S)-3-Isopropylmalate <=> 2-Isopropylmaleate + H2O (R04001, EC 4.2.1.33). Catalysed by 3-isopropylmalate/(R)-2-methylmalate dehydratase large subunit: AWC36_21450, AWC36_22725; 3-isopropylmalate/(R)-2-methylmalate dehydratase small subunit: AWC36_21460, leuD.
Step 3: (2R,3S)-3-Isopropylmalate => 4-Methyl-2-oxopentanoate. (2R,3S)-3-Isopropylmalate + NAD+ <=> (2S)-2-Isopropyl-3-oxosuccinate + NADH + H+ (R04426, EC 1.1.1.85). Catalysed by 3-isopropylmalate dehydrogenase: AWC36_21470, AWC36_22730. Then: 4-Methyl-2-oxopentanoate + CO2 <=> (2S)-2-Isopropyl-3-oxosuccinate (R01652). Non-enzymatic.

## Isoleucine biosynthesis, pyruvate => 2-oxobutanoate (module M00535, partly present)
Step 1: Pyruvate => (R)-2-Methylmalate. Reaction R07399.
Step 2: (R)-2-Methylmalate => 2-Methylmaleate. (R)-2-Methylmalate <=> 2-Methylmaleate + H2O (R03896, EC 4.2.1.35). Catalysed by 3-isopropylmalate/(R)-2-methylmalate dehydratase large subunit: AWC36_21450, AWC36_22725; 3-isopropylmalate/(R)-2-methylmalate dehydratase small subunit: AWC36_21460, leuD.
Step 3: 2-Methylmaleate => D-erythro-3-Methylmalate. 2-Methylmaleate + H2O <=> D-erythro-3-Methylmalate (R03898, EC 4.2.1.35). Catalysed by 3-isopropylmalate/(R)-2-methylmalate dehydratase large subunit: AWC36_21450, AWC36_22725; 3-isopropylmalate/(R)-2-methylmalate dehydratase small subunit: AWC36_21460, leuD.
Step 4: D-erythro-3-Methylmalate => 2-Oxobutanoate. 2-Oxobutanoate + CO2 + NADH + H+ <=> D-erythro-3-Methylmalate + NAD+ (R00994, EC 1.1.1.85). Catalysed by 3-isopropylmalate dehydrogenase: AWC36_21470, AWC36_22730.

## Further reactions
* L-Threonine => 2-Oxobutanoate. L-Threonine <=> 2-Oxobutanoate + Ammonia (R00996, EC 4.3.1.19). Catalysed by threonine dehydratase: AWC36_19895.
* 3-Methyl-2-oxobutanoic acid <=> L-Valine. L-Valine + Pyruvate <=> 3-Methyl-2-oxobutanoic acid + L-Alanine (R01215, EC 2.6.1.66). Catalysed by valine--pyruvate aminotransferase: avtA (AWC36_19125); alanine-synthesizing transaminase: AWC36_03190.
* L-Leucine <=> 4-Methyl-2-oxopentanoate. L-Leucine + 2-Oxoglutarate <=> 4-Methyl-2-oxopentanoate + L-Glutamate (R01090, EC 2.6.1.42). Catalysed by branched-chain amino acid aminotransferase: AWC36_19885.

## Modules complete in this genome
* Valine/isoleucine biosynthesis, pyruvate => valine / 2-oxobutanoate => isoleucine (M00019)
* Isoleucine biosynthesis, threonine => 2-oxobutanoate => isoleucine (M00570)
* Leucine biosynthesis, 2-oxoisovalerate => 2-oxoisocaproate (M00432)
